Lipoprotein biosynthesis (diacylglyceryl transfer) in Burkholderia plantarii

Class: Protein modification. Proteins placed by automatic annotation (unreviewed entries).

Member: phosphatidylglycerol--prolipoprotein diacylglyceryl transferase (EC 2.5.1.145). Genes: lgt (BGL_1c29780, A0A0B6S2A7)
  L-cysteinyl-[prolipoprotein] + a 1,2-diacyl-sn-glycero-3-phospho-(1'-sn-glycerol) = an S-1,2-diacyl-sn-glyceryl-L-cysteinyl-[prolipoprotein] + sn-glycerol 1-phosphate + H(+) [RHEA:56712]
